Acyl chain remodelling of PS

Organism: Bos taurus
Source: Reactome R-BTA-1482801; GO: phosphatidylserine acyl-chain remodeling (GO:0036150)

Inferred computationally, by protein orthology, from the curated human pathway; names of forms and residue numbers follow that pathway's proteins.

Parent pathway: Glycerophospholipid biosynthesis

References, PMID: 20705608, 18458083, 18287005, 12359733

Steps, following the curated links (steps without a link are placed after those that make their inputs), forming a cycle whose starting point here is arbitrary:

1. 2-acyl LPS is acylated to PS by LPSAT
2-acyl LPS [endoplasmic reticulum membrane] + acyl-CoA [cytosol] -> PS [endoplasmic reticulum membrane] + CoA-SH [cytosol]
Enzyme or catalyst: LPSAT [endoplasmic reticulum membrane], 2-acylglycerol-3-phosphate O-acyltransferase activity (EC 2.3.1.52)
Where:
  2-acyl LPS = 2-acyl-sn-glycero-3-phosphoserine
  PS = 3-sn-phosphatidyl-L-serine
  CoA-SH = coenzyme A(4-)
  LPSAT = any of LPCAT3, LPCAT4, MBOAT1
References, PMID: 18458083, 18772128, 18287005
Next: step 5, step 4, step 2

2. PS is hydrolyzed to 1-acyl LPS by PLA2G2A
H2O [cytosol] + PS [endoplasmic reticulum membrane] -> LCFA(-) [endoplasmic reticulum membrane] + 1-acyl LPS [endoplasmic reticulum membrane]
Enzyme or catalyst: PLA2G2A:Ca2+ [endoplasmic reticulum membrane], A2-type glycerophospholipase activity (EC 3.1.1.4)
Where:
  LCFA(-) = long-chain fatty acid anion
  1-acyl LPS = 1-acyl-sn-glycero-3-phosphoserine
  PLA2G2A:Ca2+ = complex of PLA2G2A, Ca2+
References, PMID: 12359733
Follows, from another pathway: PC is converted to PS by PTDSS1 (in Synthesis of PS); PE is converted to PS by PTDSS2 (in Synthesis of PS)
Next: step 3

3. 1-acyl LPS is acylated to PS by LPSAT
1-acyl LPS [endoplasmic reticulum membrane] + acyl-CoA [cytosol] -> PS [endoplasmic reticulum membrane] + CoA-SH [cytosol]
Enzyme or catalyst: LPSAT [endoplasmic reticulum membrane], 1-acylglycerol-3-phosphate O-acyltransferase activity (EC 2.3.1.51)
References, PMID: 18458083, 18772128, 18287005
Next: step 5, step 4, step 2

4. PS is hydrolyzed to 2-acyl LPS by PLA2[10]
H2O [cytosol] + PS [endoplasmic reticulum membrane] -> LCFA(-) [endoplasmic reticulum membrane] + 2-acyl LPS [endoplasmic reticulum membrane]
Enzyme or catalyst: PLA2(10) [cytosol], A2-type glycerophospholipase activity (EC 3.1.1.4)
Where:
  PLA2(10) = any of PLA2G4A:Ca2+, PLA2G4D, PLA2G4F
  PLA2G4A:Ca2+ = complex of 2 Ca2+, PLA2G4A
References, PMID: 20705608
Follows, from another pathway: PC is converted to PS by PTDSS1 (in Synthesis of PS); PE is converted to PS by PTDSS2 (in Synthesis of PS)
Next: step 1

5. PS is hydrolyzed to 1-acyl LPS by PLA2[9]
H2O [cytosol] + PS [endoplasmic reticulum membrane] -> LCFA(-) [endoplasmic reticulum membrane] + 1-acyl LPS [endoplasmic reticulum membrane]
Enzyme or catalyst: PLA2(9) [cytosol], A2-type glycerophospholipase activity (EC 3.1.1.4)
Where:
  PLA2(9) = any of PLA2G4A:Ca2+, PLA2G4B, PLA2G4D, PLA2G4E, PLA2G4F, PLA2G16
References, PMID: 20705608, 18614531
Follows, from another pathway: PC is converted to PS by PTDSS1 (in Synthesis of PS); PE is converted to PS by PTDSS2 (in Synthesis of PS)
Next: step 3

6. OSBPL5,8,10 exchange PS with PI4P from ER membrane to plasma membrane
PI4P [plasma membrane] + PS [endoplasmic reticulum membrane] -> PS [plasma membrane] + PI4P [endoplasmic reticulum membrane]
Enzyme or catalyst: OSBPL5,8,10 [cytosol], phospholipid transfer activity (active unit: OSBPL5,8,10)
Where:
  PI4P = 1-phosphatidyl-1D-myo-inositol 4-phosphate
  OSBPL5,8,10 = any of OSBPL10, OSBPL5, OSBPL8
References, PMID: 26206935, 22906437, 23934110, 19554302, 21220512
Leads on, in another pathway, to: PI4P is dephosphorylated to PI by SACM1L at the ER membrane (in Synthesis of PIPs at the ER membrane)

7. PS is hydrolyzed to 1-acyl LPS by PLA2[15]
PS [plasma membrane] + H2O [extracellular region] -> 1-acyl LPS [plasma membrane] + LCFA(-) [plasma membrane]
Enzyme or catalyst: PLA2(15) [extracellular region], A2-type glycerophospholipase activity (EC 3.1.1.4)
Negative regulators: PLA2R1(21-?) [extracellular region]
Where:
  PLA2(15) = any of PLA2G1B:Ca2+, PLA2G2A:Ca2+, PLA2G2D:Ca2+, PLA2G2E:Ca2+, PLA2G2F:Ca2+, PLA2G5:Ca2+, PLA2G10:Ca2+, PLA2G12A:Ca2+
  PLA2G1B:Ca2+ = complex of PLA2G1B, Ca2+
  PLA2G2D:Ca2+ = complex of PLA2G2D (PLA2G2D1), Ca2+
  PLA2G2E:Ca2+ = complex of PLA2G2E, Ca2+
  PLA2G2F:Ca2+ = complex of A0A3Q1MFE1, Ca2+
  PLA2G5:Ca2+ = complex of PLA2G5, Ca2+
  PLA2G10:Ca2+ = complex of Ca2+, PLA2G10 homologue E1BGU4
  PLA2G12A:Ca2+ = complex of PLA2G12A, Ca2+
References, PMID: 12161451, 11830583, 2925608, 10455175, 8300559, 11031251, 7060561, 10681567, 9188469, 11112443, 12522102, 12359733

Participating genes (21): A0A3Q1MFE1, E1BGU4, LPCAT3, LPCAT4, MBOAT1, OSBPL10, OSBPL5, OSBPL8, PLA2G12A, PLA2G16, PLA2G1B, PLA2G2A, PLA2G2D1, PLA2G2E, PLA2G4A, PLA2G4B, PLA2G4D, PLA2G4E, PLA2G4F, PLA2G5, PLA2R1